Organism: Glycine max
Source: MapMan bin assignment (PLAZA 5.0)

Genes assigned to this bin (3):
- LOC100796980 (uncharacterized LOC100796980)
- LOC100812482 (uncharacterized LOC100812482)
- LOC100808045 (uncharacterized LOC100808045)

MapMan bin: Vesicle trafficking > post-Golgi trafficking > vesicle tethering > TRAPP-II complex-specific components > plant-specific component TRIPP
Identifier: 22.3.4.6.5
Parent bin: Vesicle trafficking > post-Golgi trafficking > vesicle tethering > TRAPP-II complex-specific components
